EMBL GEMs Lactobacillus coryniformis subsp coryniformis KCTC 3167 DSM 20001: Alanine and Aspartate Metabolism
Organism: Lactobacillus coryniformis subsp coryniformis KCTC 3167 DSM 20001
6 reactions and 8 genes.
The model file names no subsystems; reactions are grouped by the subsystem or pathway that their identifiers have in BiGG, VMH, KEGG or MetaCyc, so a group may be only a fragment of its pathway.

reaction | equation | compartment | EC | gene rule | PMID
ALAR: Alanine racemase | L-Alanine ⇌ D-Alanine | cytosol | 5.1.1.1 | WP_010009299.1 | -
ASADi: Aspartate semialdehyde dehydrogenase  irreversible | 4-Phospho-L-aspartate + H+ + NADPH → L-Aspartate 4-semialdehyde + NADP+ + Phosphate | cytosol | 1.2.1.11 | WP_003680058.1 | -
ASNN: L-asparaginase | L-Asparagine + H2O → L-Aspartate + Ammonium | cytosol | 3.5.1.38 | WP_003679996.1 or WP_010011464.1 | -
ASNS1: Asparagine synthase (glutamine-hydrolysing) | L-Aspartate + ATP + L-Glutamine + H2O → AMP + L-Asparagine + L-Glutamate + H+ + Diphosphate | cytosol | 6.3.5.4 | WP_035457012.1 | -
ASPTA: Aspartate transaminase | 2-Oxoglutarate + L-Aspartate ⇌ L-Glutamate + Oxaloacetate | cytosol | 2.6.1.1 | WP_010011197.1 or WP_010011244.1 | -
ASNS2: Asparagine synthetase | L-Aspartate + ATP + Ammonium → AMP + L-Asparagine + H+ + Diphosphate | cytosol | 6.3.1.1 | WP_010009042.1 | -

Genes: WP_010009299.1, WP_003680058.1, WP_003679996.1, WP_010011464.1, WP_035457012.1, WP_010009042.1, WP_010011197.1, WP_010011244.1